# Toluene degradation - Nocardiopsis akebiae
KEGG pathway nake00623
Organism: Nocardiopsis akebiae (Prokaryotes > Bacteria > Actinomycetota > Nocardiopsis)
Genes are placed on KEGG's reference pathway by orthology. The organism may not use every step.
Class: Metabolism > Xenobiotics biodegradation and metabolism

## Reactions
  4-Hydroxybenzaldehyde => 4-Hydroxybenzoate. 4-Hydroxybenzaldehyde + NADP+ + H2O <=> 4-Hydroxybenzoate + NADPH + H+ (R01294, EC 1.2.1.96). Catalysed by 4-hydroxybenzaldehyde dehydrogenase (NADP+): KGD83_24515.
  4-Hydroxy-3-methylbenzaldehyde => 4-Hydroxy-3-methylbenzoate. 4-Hydroxy-3-methylbenzaldehyde + NADP+ + H2O <=> 4-Hydroxy-3-methylbenzoate + NADPH + H+ (R11195, EC 1.2.1.96). Catalysed by 4-hydroxybenzaldehyde dehydrogenase (NADP+): KGD83_24515.
